Lipid metabolism > lipid degradation > phospholipase activities > phospholipase A1 activities > phospholipase A1 (PC-PLA1)
Carica papaya, MapMan bin assignment (PLAZA 5.0)

Identifier: 5.7.2.1.1
Parent bin: Lipid metabolism > lipid degradation > phospholipase activities > phospholipase A1 activities

Genes assigned to this bin (6):
Cpa.g.sc164.12, Cpa.g.sc22.75, Cpa.g.sc25.163, Cpa.g.sc25.164, Cpa.g.sc672.1, Cpa.g.sc7.64
